# Steroid biosynthesis - Ipomoea triloba (trilobed morning glory)
KEGG pathway itr00100
Organism: Ipomoea triloba (trilobed morning glory) (Eukaryotes > Plants > Eudicots > Morning-glory family)
The steps and any description are KEGG's general ones. This genome's genes are matched to them by orthology.
Class: Metabolism > Lipid metabolism

Phytosterol biosynthesis, squalene 2,3-epoxide => campesterol/sitosterol (module M00917, complete in this genome)
1. (S)-2,3-Epoxysqualene <=> Cycloartenol (R03200, EC 5.4.99.8). Catalysed by cycloartenol synthase: 116013063, 116013826, 116013828, 116013829, 115999025.
2. Cycloartenol => 24-Methylidenecycloartanol. Cycloartenol + S-Adenosyl-L-methionine <=> 24-Methylidenecycloartanol + S-Adenosyl-L-homocysteine (R07481, EC 2.1.1.41). Catalysed by sterol 24-C-methyltransferase: 115995625, 115997067.
3. 24-Methylidenecycloartanol => 3beta-Hydroxy-4beta,14alpha-dimethyl-9beta,19-cyclo-5alpha-ergost-24(24(1))-en-4alpha-carboxylate. 24-Methylidenecycloartanol + 6 Ferrocytochrome b5 + 3 Oxygen + 6 H+ <=> 3beta-Hydroxy-4beta,14alpha-dimethyl-9beta,19-cyclo-5alpha-ergost-24(24(1))-en-4alpha-carboxylate + 6 Ferricytochrome b5 + 4 H2O (R12377, EC 1.14.18.10). Catalysed by plant 4,4-dimethylsterol C-4alpha-methyl-monooxygenase: 116030447, 116015051, 116029935.
4. 3beta-Hydroxy-4beta,14alpha-dimethyl-9beta,19-cyclo-5alpha-ergost-24(24(1))-en-4alpha-carboxylate => Cycloeucalenone. 3beta-Hydroxy-4beta,14alpha-dimethyl-9beta,19-cyclo-5alpha-ergost-24(24(1))-en-4alpha-carboxylate + NAD+ <=> Cycloeucalenone + NADH + CO2 + H+ (R12371, EC 1.1.1.418). Catalysed by plant 3beta-hydroxysteroid-4alpha-carboxylate 3-dehydrogenase: 116017169, 116025787.
5. Cycloeucalenone => Cycloeucalenol. Reaction R12399. No gene is listed for this step.
6. Cycloeucalenol <=> Obtusifoliol (R03775, EC 5.5.1.9). Catalysed by cycloeucalenol cycloisomerase: 115998497.
7. Obtusifoliol => 4alpha-Methyl-5alpha-ergosta-8,14,24(28)-trien-3beta-ol. Obtusifoliol + 3 [Reduced NADPH---hemoprotein reductase] + 3 Oxygen <=> 4alpha-Methyl-5alpha-ergosta-8,14,24(28)-trien-3beta-ol + Formate + 3 [Oxidized NADPH---hemoprotein reductase] + 4 H2O (R05731, EC 1.14.14.154). Catalysed by sterol 14alpha-demethylase: 116002000.
8. 4alpha-Methyl-5alpha-ergosta-8,14,24(28)-trien-3beta-ol => 4alpha-Methylfecosterol. 4alpha-Methyl-5alpha-ergosta-8,14,24(28)-trien-3beta-ol + NADPH + H+ <=> 4alpha-Methylfecosterol + NADP+ (R07483, EC 1.3.1.70). Catalysed by Delta14-sterol reductase: 116030227.
9. 4alpha-Methylfecosterol <=> 24-Methylenelophenol (R07484, EC 5.3.3.5). Catalysed by cholestenol Delta-isomerase: 116024945.
10. 24-Methylenelophenol => 24-Ethylidenelophenol. S-Adenosyl-L-methionine + 24-Methylenelophenol <=> S-Adenosyl-L-homocysteine + 24-Ethylidenelophenol (R05776, EC 2.1.1.143). Catalysed by 24-methylenesterol C-methyltransferase: 115996133.
11. 24-Ethylidenelophenol => 4alpha-Carboxy-stigmasta-7,24(24(1))-dien-3beta-ol. 24-Ethylidenelophenol + 6 Ferrocytochrome b5 + 3 Oxygen + 6 H+ <=> 4alpha-Carboxy-stigmasta-7,24(24(1))-dien-3beta-ol + 6 Ferricytochrome b5 + 4 H2O (R12379, EC 1.14.18.11). Catalysed by plant 4alpha-monomethylsterol monooxygenase: 116017168, 116024961.
12. 4alpha-Carboxy-stigmasta-7,24(24(1))-dien-3beta-ol => Avenastenone. 4alpha-Carboxy-stigmasta-7,24(24(1))-dien-3beta-ol + NAD+ <=> Avenastenone + NADH + CO2 + H+ (R12376, EC 1.1.1.418). Catalysed by plant 3beta-hydroxysteroid-4alpha-carboxylate 3-dehydrogenase: 116017169, 116025787.
13. Avenastenone => Delta7-Avenasterol. Reaction R12401. No gene is listed for this step.
14. Delta7-Avenasterol => 5-Dehydroavenasterol. Delta7-Avenasterol + 2 Ferrocytochrome b5 + Oxygen + 2 H+ <=> 5-Dehydroavenasterol + 2 Ferricytochrome b5 + 2 H2O (R07486, EC 1.14.19.20). Catalysed by Delta7-sterol 5-desaturase: 116023506, 116013608.
15. 5-Dehydroavenasterol <=> Isofucosterol (R07487, EC 1.3.1.21). Catalysed by 7-dehydrocholesterol reductase: 116021708.
16. Isofucosterol => beta-Sitosterol. Isofucosterol + NADPH + H+ <=> beta-Sitosterol + NADP+ (R07488, EC 1.3.1.-). Catalysed by Delta24-sterol reductase: 116032587.
17. From the product of step 9: 24-Methylenelophenol => 3beta-Hydroxyergosta-7,24(24(1))-dien-4alpha-carboxylate. 24-Methylenelophenol + 6 Ferrocytochrome b5 + 3 Oxygen + 6 H+ <=> 3beta-Hydroxyergosta-7,24(24(1))-dien-4alpha-carboxylate + 6 Ferricytochrome b5 + 4 H2O (R12378, EC 1.14.18.11). Catalysed by plant 4alpha-monomethylsterol monooxygenase: 116017168, 116024961.
18. 3beta-Hydroxyergosta-7,24(24(1))-dien-4alpha-carboxylate => Episterone. 3beta-Hydroxyergosta-7,24(24(1))-dien-4alpha-carboxylate + NAD+ <=> Episterone + NADH + CO2 + H+ (R12375, EC 1.1.1.418). Catalysed by plant 3beta-hydroxysteroid-4alpha-carboxylate 3-dehydrogenase: 116017169, 116025787.
19. Episterone => Episterol. Reaction R12400. No gene is listed for this step.
20. Episterol => 5-Dehydroepisterol. Episterol + 2 Ferrocytochrome b5 + Oxygen + 2 H+ <=> 5-Dehydroepisterol + 2 Ferricytochrome b5 + 2 H2O (R07491, EC 1.14.19.20). Catalysed by Delta7-sterol 5-desaturase: 116023506, 116013608.
21. 5-Dehydroepisterol <=> 24-Methylenecholesterol (R07492, EC 1.3.1.21). Catalysed by 7-dehydrocholesterol reductase: 116021708.
22. 24-Methylenecholesterol => Campesterol. 24-Methylenecholesterol + NADPH + H+ <=> Campesterol + NADP+ (R07493, EC 1.3.1.-). Catalysed by Delta24-sterol reductase: 116032587.

Cholesterol biosynthesis, FPP => cholesterol (module M00101, partly present)
1. trans,trans-Farnesyl diphosphate => Presqualene diphosphate. 2 trans,trans-Farnesyl diphosphate <=> Diphosphate + Presqualene diphosphate (R00702, EC 2.5.1.21). Catalysed by farnesyl-diphosphate farnesyltransferase: 116032372, 116032549, 116033681, 116023019.
2. Presqualene diphosphate => Squalene. Presqualene diphosphate + NADPH + H+ <=> Diphosphate + Squalene + NADP+ (R02872, EC 2.5.1.21). Catalysed by farnesyl-diphosphate farnesyltransferase: 116032372, 116032549, 116033681, 116023019.
3. Squalene => (S)-2,3-Epoxysqualene. Squalene + Oxygen + [Reduced NADPH---hemoprotein reductase] <=> (S)-2,3-Epoxysqualene + [Oxidized NADPH---hemoprotein reductase] + H2O (R02874, EC 1.14.14.17). Catalysed by squalene monooxygenase: 116022254, 115999778, 116028770, 116029673.
4. (S)-2,3-Epoxysqualene => Lanosterol. Reaction R03199. No gene is listed for this step.
5. Lanosterol => 4,4-Dimethyl-5alpha-cholesta-8,14,24-trien-3beta-ol. Lanosterol + 3 [Reduced NADPH---hemoprotein reductase] + 3 Oxygen <=> 4,4-Dimethyl-5alpha-cholesta-8,14,24-trien-3beta-ol + Formate + 3 [Oxidized NADPH---hemoprotein reductase] + 4 H2O (R05640, EC 1.14.14.154). Catalysed by sterol 14alpha-demethylase: 116002000.
6. 4,4-Dimethyl-5alpha-cholesta-8,14,24-trien-3beta-ol => 14-Demethyllanosterol. 14-Demethyllanosterol + NADP+ <=> 4,4-Dimethyl-5alpha-cholesta-8,14,24-trien-3beta-ol + NADPH + H+ (R05639, EC 1.3.1.70). Catalysed by Delta14-sterol reductase: 116030227.
7. 14-Demethyllanosterol => 4alpha-Methylzymosterol-4-carboxylate. Reaction R07509. No gene is listed for this step.
8. 4alpha-Methylzymosterol-4-carboxylate => 3-Keto-4-methylzymosterol. Reaction R07494. No gene is listed for this step.
9. 3-Keto-4-methylzymosterol => 4alpha-Methylzymosterol. Reaction R07495. No gene is listed for this step.
10. 4alpha-Methylzymosterol => 4alpha-Carboxy-5alpha-cholesta-8,24-dien-3beta-ol. Reaction R12403. No gene is listed for this step.
11. 4alpha-Carboxy-5alpha-cholesta-8,24-dien-3beta-ol => Zymosterone. Reaction R12404. No gene is listed for this step.
12. Zymosterone => Zymosterol. Reaction R12405. No gene is listed for this step.
13. Zymosterol <=> 5alpha-Cholest-8-en-3beta-ol. Zymosterol + NADPH + H+ <=> 5alpha-Cholest-8-en-3beta-ol + NADP+ (R07498, EC 1.3.1.72). Catalysed by Delta24-sterol reductase: 116032587.
14. 5alpha-Cholest-8-en-3beta-ol => Lathosterol. Lathosterol <=> 5alpha-Cholest-8-en-3beta-ol (R03353, EC 5.3.3.5). Catalysed by cholestenol Delta-isomerase: 116024945.
15. Lathosterol => 7-Dehydrocholesterol. Lathosterol + 2 Ferrocytochrome b5 + Oxygen + 2 H+ <=> 7-Dehydrocholesterol + 2 Ferricytochrome b5 + 2 H2O (R07215, EC 1.14.19.20). Catalysed by Delta7-sterol 5-desaturase: 116023506, 116013608.
16. 7-Dehydrocholesterol => Cholesterol. Cholesterol + NAD+ <=> 7-Dehydrocholesterol + NADH + H+ (R01451, EC 1.3.1.21). Catalysed by 7-dehydrocholesterol reductase: 116021708. Alternatively: Cholesterol + NADP+ <=> 7-Dehydrocholesterol + NADPH + H+ (R01456, EC 1.3.1.21). Catalysed by 7-dehydrocholesterol reductase: 116021708.

Further reactions
* Zymosterol => Fecosterol. S-Adenosyl-L-methionine + Zymosterol <=> S-Adenosyl-L-homocysteine + Fecosterol (R04427, EC 2.1.1.41). Catalysed by sterol 24-C-methyltransferase: 115995625, 115997067.
* beta-Sitosterol => Stigmasterol. beta-Sitosterol + NADPH + H+ + Oxygen <=> Stigmasterol + NADP+ + 2 H2O (R07489, EC 1.14.19.41). Catalysed by sterol 22-desaturase: 116017561.
* Episterol => 5,7,24(28)-Ergostatrienol. Episterol + 2 Ferrocytochrome b5 + Oxygen + 2 H+ <=> 5,7,24(28)-Ergostatrienol + 2 Ferricytochrome b5 + 2 H2O (R07505). Catalysed by Delta7-sterol 5-desaturase: 116023506, 116013608.
* 24-Methylenecholesterol => 24-epi-Campesterol. 24-Methylenecholesterol + NADPH + H+ <=> 24-epi-Campesterol + NADP+ (R11096, EC 1.3.1.-). Catalysed by Delta24-sterol reductase: 116032587.
* 24-epi-Campesterol => Brassicasterol. 24-epi-Campesterol + NADPH + H+ + Oxygen <=> Brassicasterol + NADP+ + 2 H2O (R11097, EC 1.14.19.41). Catalysed by sterol 22-desaturase: 116017561.
* Lanosterol <=> 24,25-Dihydrolanosterol. Lanosterol + NADPH + H+ <=> 24,25-Dihydrolanosterol + NADP+ (R03689, EC 1.3.1.72). Catalysed by Delta24-sterol reductase: 116032587.
* Lanosterol => 4,4-Dimethyl-5alpha-cholesta-8,14,24-trien-3beta-ol. Lanosterol + 6 Reduced ferredoxin + 6 H+ + 3 Oxygen <=> 4,4-Dimethyl-5alpha-cholesta-8,14,24-trien-3beta-ol + Formate + 6 Oxidized ferredoxin + 4 H2O (R12323, EC 1.14.15.36). Catalysed by sterol 14alpha-demethylase: 116002000.
* 14-Demethyllanosterol <=> 4,4-Dimethyl-5alpha-cholesta-8-en-3beta-ol. 14-Demethyllanosterol + NADPH + H+ <=> 4,4-Dimethyl-5alpha-cholesta-8-en-3beta-ol + NADP+ (R07499, EC 1.3.1.72). Catalysed by Delta24-sterol reductase: 116032587.
* Zymosterol <=> 5alpha-Cholesta-7,24-dien-3beta-ol (R04804, EC 5.3.3.5). Catalysed by cholestenol Delta-isomerase: 116024945.
* 7-Dehydrodesmosterol <=> 7-Dehydrocholesterol. 7-Dehydrodesmosterol + NADPH + H+ <=> 7-Dehydrocholesterol + NADP+ (R07507, EC 1.3.1.72). Catalysed by Delta24-sterol reductase: 116032587.
* Lathosterol <=> 5alpha-Cholesta-7,24-dien-3beta-ol. Lathosterol + NADP+ <=> 5alpha-Cholesta-7,24-dien-3beta-ol + NADPH + H+ (R05703, EC 1.3.1.72). Catalysed by Delta24-sterol reductase: 116032587.
* Cholesterol <=> Desmosterol. Cholesterol + NADP+ <=> Desmosterol + H+ + NADPH (R01457, EC 1.3.1.72). Catalysed by Delta24-sterol reductase: 116032587.
* Cholesterol ester => Cholesterol. Cholesterol ester + H2O <=> Cholesterol + Fatty acid (R01462, EC 3.1.1.13). Catalysed by lysosomal acid lipase/cholesteryl ester hydrolase: 116012659, 116012682, 116012761, 115999849; TAG lipase / steryl ester hydrolase / phospholipase A2 / LPA acyltransferase: 116006570, 116029295.

Modules complete in this genome
* Phytosterol biosynthesis, squalene 2,3-epoxide => campesterol/sitosterol (M00917)
